Glycerophospholipid metabolism in Saccharomyces cerevisiae S288C (part 3 of 10)
Subsystem of ecYeastGEM (ecModels, model), a genome-scale metabolic model of Saccharomyces cerevisiae S288C. It holds 1019 reactions and 41 genes.

- phosphatidyl-L-serine (1-16:1, 2-18:1) [Golgi membrane] + 0.0052083 prot_P53037 [cytoplasm] -> carbon dioxide [Golgi membrane] + phosphatidylethanolamine (1-16:1, 2-18:1) [Golgi membrane]. PS decarboxylase (1-16:1, 2-18:1), Golgi membrane (No1), encoded by PSD2.
- phosphatidyl-L-serine (1-18:0, 2-18:1) [Golgi membrane] + 0.0052083 prot_P53037 [cytoplasm] -> carbon dioxide [Golgi membrane] + phosphatidylethanolamine (1-18:0, 2-18:1) [Golgi membrane]. PS decarboxylase (1-18:0, 2-18:1), Golgi membrane (No1), encoded by PSD2.
- phosphatidyl-L-serine (1-18:1, 2-18:1) [Golgi membrane] + 0.0052083 prot_P53037 [cytoplasm] -> carbon dioxide [Golgi membrane] + phosphatidylethanolamine (1-18:1, 2-18:1) [Golgi membrane]. PS decarboxylase (1-18:1, 2-18:1), Golgi membrane (No1), encoded by PSD2.
- phosphatidyl-L-serine (1-16:0, 2-16:1) [vacuolar membrane] + 0.0052083 prot_P53037 [cytoplasm] -> carbon dioxide [vacuolar membrane] + phosphatidylethanolamine (1-16:0, 2-16:1) [vacuolar membrane]. PS decarboxylase (1-16:0, 2-16:1), vacuolar membrane (No1), encoded by PSD2.
- phosphatidyl-L-serine (1-16:1, 2-16:1) [vacuolar membrane] + 0.0052083 prot_P53037 [cytoplasm] -> carbon dioxide [vacuolar membrane] + phosphatidylethanolamine (1-16:1, 2-16:1) [vacuolar membrane]. PS decarboxylase (1-16:1, 2-16:1), vacuolar membrane (No1), encoded by PSD2.
- phosphatidyl-L-serine (1-18:0, 2-16:1) [vacuolar membrane] + 0.0052083 prot_P53037 [cytoplasm] -> carbon dioxide [vacuolar membrane] + phosphatidylethanolamine (1-18:0, 2-16:1) [vacuolar membrane]. PS decarboxylase (1-18:0, 2-16:1), vacuolar membrane (No1), encoded by PSD2.
- phosphatidyl-L-serine (1-18:1, 2-16:1) [vacuolar membrane] + 0.0052083 prot_P53037 [cytoplasm] -> carbon dioxide [vacuolar membrane] + phosphatidylethanolamine (1-18:1, 2-16:1) [vacuolar membrane]. PS decarboxylase (1-18:1, 2-16:1), vacuolar membrane (No1), encoded by PSD2.
- phosphatidyl-L-serine (1-16:0, 2-18:1) [vacuolar membrane] + 0.0052083 prot_P53037 [cytoplasm] -> carbon dioxide [vacuolar membrane] + phosphatidylethanolamine (1-16:0, 2-18:1) [vacuolar membrane]. PS decarboxylase (1-16:0, 2-18:1), vacuolar membrane (No1), encoded by PSD2.
- phosphatidyl-L-serine (1-16:1, 2-18:1) [vacuolar membrane] + 0.0052083 prot_P53037 [cytoplasm] -> carbon dioxide [vacuolar membrane] + phosphatidylethanolamine (1-16:1, 2-18:1) [vacuolar membrane]. PS decarboxylase (1-16:1, 2-18:1), vacuolar membrane (No1), encoded by PSD2.
- phosphatidyl-L-serine (1-18:0, 2-18:1) [vacuolar membrane] + 0.0052083 prot_P53037 [cytoplasm] -> carbon dioxide [vacuolar membrane] + phosphatidylethanolamine (1-18:0, 2-18:1) [vacuolar membrane]. PS decarboxylase (1-18:0, 2-18:1), vacuolar membrane (No1), encoded by PSD2.
- phosphatidyl-L-serine (1-18:1, 2-18:1) [vacuolar membrane] + 0.0052083 prot_P53037 [cytoplasm] -> carbon dioxide [vacuolar membrane] + phosphatidylethanolamine (1-18:1, 2-18:1) [vacuolar membrane]. PS decarboxylase (1-18:1, 2-18:1), vacuolar membrane (No1), encoded by PSD2.
- phosphatidylcholine (1-16:0, 2-16:1) [cell envelope] + H2O [cell envelope] + 2.6168e-07 prot_P39105 [cytoplasm] -> H+ [cell envelope] + 1-acylglycerophosphocholine (16:0) [cell envelope] + palmitoleate [cell envelope]. PC phospholipase B (1-16:0, 2-16:1), cell envelope (No1), encoded by PLB1.
- H2O [cell envelope] + 1-acylglycerophosphocholine (16:0) [cell envelope] + 2.6168e-07 prot_P39105 [cytoplasm] -> H+ [cell envelope] + sn-glycero-3-phosphocholine [cell envelope] + palmitate [cell envelope]. LPC phospholipase B (16:0), cell envelope (No1), encoded by PLB1.
- H2O [cell envelope] + phosphatidylcholine (1-16:1, 2-16:1) [cell envelope] + 2.6168e-07 prot_P39105 [cytoplasm] -> H+ [cell envelope] + palmitoleate [cell envelope] + 1-acylglycerophosphocholine (16:1) [cell envelope]. PC phospholipase B (1-16:1, 2-16:1), cell envelope (No1), encoded by PLB1.
- H2O [cell envelope] + 1-acylglycerophosphocholine (16:1) [cell envelope] + 2.6168e-07 prot_P39105 [cytoplasm] -> H+ [cell envelope] + sn-glycero-3-phosphocholine [cell envelope] + palmitoleate [cell envelope]. LPC phospholipase B (16:1), cell envelope (No1), encoded by PLB1.
- H2O [cell envelope] + phosphatidylcholine (1-18:0, 2-16:1) [cell envelope] + 2.6168e-07 prot_P39105 [cytoplasm] -> H+ [cell envelope] + palmitoleate [cell envelope] + 1-acylglycerophosphocholine (18:0) [cell envelope]. PC phospholipase B (1-18:0, 2-16:1), cell envelope (No1), encoded by PLB1.
- H2O [cell envelope] + 1-acylglycerophosphocholine (18:0) [cell envelope] + 2.6168e-07 prot_P39105 [cytoplasm] -> H+ [cell envelope] + sn-glycero-3-phosphocholine [cell envelope] + stearate [cell envelope]. LPC phospholipase B (18:0), cell envelope (No1), encoded by PLB1.
- H2O [cell envelope] + phosphatidylcholine (1-18:1, 2-16:1) [cell envelope] + 2.6168e-07 prot_P39105 [cytoplasm] -> H+ [cell envelope] + palmitoleate [cell envelope] + 1-acylglycerophosphocholine (18:1) [cell envelope]. PC phospholipase B (1-18:1, 2-16:1), cell envelope (No1), encoded by PLB1.
- H2O [cell envelope] + 1-acylglycerophosphocholine (18:1) [cell envelope] + 2.6168e-07 prot_P39105 [cytoplasm] -> H+ [cell envelope] + sn-glycero-3-phosphocholine [cell envelope] + oleate [cell envelope]. LPC phospholipase B (18:1), cell envelope (No1), encoded by PLB1.
- H2O [cell envelope] + phosphatidylcholine (1-16:0, 2-18:1) [cell envelope] + 2.6168e-07 prot_P39105 [cytoplasm] -> H+ [cell envelope] + 1-acylglycerophosphocholine (16:0) [cell envelope] + oleate [cell envelope]. PC phospholipase B (1-16:0, 2-18:1), cell envelope (No1), encoded by PLB1.
- H2O [cell envelope] + phosphatidylcholine (1-16:1, 2-18:1) [cell envelope] + 2.6168e-07 prot_P39105 [cytoplasm] -> H+ [cell envelope] + 1-acylglycerophosphocholine (16:1) [cell envelope] + oleate [cell envelope]. PC phospholipase B (1-16:1, 2-18:1), cell envelope (No1), encoded by PLB1.
- H2O [cell envelope] + phosphatidylcholine (1-18:0, 2-18:1) [cell envelope] + 2.6168e-07 prot_P39105 [cytoplasm] -> H+ [cell envelope] + 1-acylglycerophosphocholine (18:0) [cell envelope] + oleate [cell envelope]. PC phospholipase B (1-18:0, 2-18:1), cell envelope (No1), encoded by PLB1.
- H2O [cell envelope] + phosphatidylcholine (1-18:1, 2-18:1) [cell envelope] + 2.6168e-07 prot_P39105 [cytoplasm] -> H+ [cell envelope] + 1-acylglycerophosphocholine (18:1) [cell envelope] + oleate [cell envelope]. PC phospholipase B (1-18:1, 2-18:1), cell envelope (No1), encoded by PLB1.
- H2O + phosphatidylethanolamine (1-16:0, 2-16:1) -> pmet_r_3046 in the cell envelope. PE phospholipase B (1-16:0, 2-16:1), cell envelope (arm), encoded by PLB2 or PLB1.
- pmet_r_3046 [cell envelope] + 2.6168e-07 prot_Q03674 [cytoplasm] -> H+ [cell envelope] + palmitoleate [cell envelope] + 1-acylglycerophosphoethanolamine (16:0) [cell envelope]. PE phospholipase B (1-16:0, 2-16:1), cell envelope (No1), encoded by PLB2.
- H2O + 1-acylglycerophosphoethanolamine (16:0) -> pmet_r_3054 in the cell envelope. LPE phospholipase B (16:0), cell envelope (arm), encoded by PLB2 or PLB1.
- 2.6168e-07 prot_Q03674 [cytoplasm] + pmet_r_3054 [cell envelope] -> H+ [cell envelope] + palmitate [cell envelope] + sn-glycero-3-phosphoethanolamine [cell envelope]. LPE phospholipase B (16:0), cell envelope (No1), encoded by PLB2.
- 2.6168e-07 prot_P39105 [cytoplasm] + pmet_r_3054 [cell envelope] -> H+ [cell envelope] + palmitate [cell envelope] + sn-glycero-3-phosphoethanolamine [cell envelope]. LPE phospholipase B (16:0), cell envelope (No2), encoded by PLB1.
- 2.6168e-07 prot_P39105 [cytoplasm] + pmet_r_3046 [cell envelope] -> H+ [cell envelope] + palmitoleate [cell envelope] + 1-acylglycerophosphoethanolamine (16:0) [cell envelope]. PE phospholipase B (1-16:0, 2-16:1), cell envelope (No2), encoded by PLB1.
- H2O + phosphatidylethanolamine (1-16:1, 2-16:1) -> pmet_r_3047 in the cell envelope. PE phospholipase B (1-16:1, 2-16:1), cell envelope (arm), encoded by PLB2 or PLB1.
- 2.6168e-07 prot_Q03674 [cytoplasm] + pmet_r_3047 [cell envelope] -> H+ [cell envelope] + palmitoleate [cell envelope] + 1-acylglycerophosphoethanolamine (16:1) [cell envelope]. PE phospholipase B (1-16:1, 2-16:1), cell envelope (No1), encoded by PLB2.
- H2O + 1-acylglycerophosphoethanolamine (16:1) -> pmet_r_3055 in the cell envelope. LPE phospholipase B (16:1), cell envelope (arm), encoded by PLB2 or PLB1.
- 2.6168e-07 prot_Q03674 [cytoplasm] + pmet_r_3055 [cell envelope] -> H+ [cell envelope] + palmitoleate [cell envelope] + sn-glycero-3-phosphoethanolamine [cell envelope]. LPE phospholipase B (16:1), cell envelope (No1), encoded by PLB2.
- 2.6168e-07 prot_P39105 [cytoplasm] + pmet_r_3055 [cell envelope] -> H+ [cell envelope] + palmitoleate [cell envelope] + sn-glycero-3-phosphoethanolamine [cell envelope]. LPE phospholipase B (16:1), cell envelope (No2), encoded by PLB1.
- 2.6168e-07 prot_P39105 [cytoplasm] + pmet_r_3047 [cell envelope] -> H+ [cell envelope] + palmitoleate [cell envelope] + 1-acylglycerophosphoethanolamine (16:1) [cell envelope]. PE phospholipase B (1-16:1, 2-16:1), cell envelope (No2), encoded by PLB1.
- H2O + phosphatidylethanolamine (1-18:0, 2-16:1) -> pmet_r_3048 in the cell envelope. PE phospholipase B (1-18:0, 2-16:1), cell envelope (arm), encoded by PLB2 or PLB1.
- 2.6168e-07 prot_Q03674 [cytoplasm] + pmet_r_3048 [cell envelope] -> H+ [cell envelope] + palmitoleate [cell envelope] + 1-acylglycerophosphoethanolamine (18:0) [cell envelope]. PE phospholipase B (1-18:0, 2-16:1), cell envelope (No1), encoded by PLB2.
- H2O + 1-acylglycerophosphoethanolamine (18:0) -> pmet_r_3056 in the cell envelope. LPE phospholipase B (18:0), cell envelope (arm), encoded by PLB2 or PLB1.
- 2.6168e-07 prot_Q03674 [cytoplasm] + pmet_r_3056 [cell envelope] -> H+ [cell envelope] + stearate [cell envelope] + sn-glycero-3-phosphoethanolamine [cell envelope]. LPE phospholipase B (18:0), cell envelope (No1), encoded by PLB2.
- 2.6168e-07 prot_P39105 [cytoplasm] + pmet_r_3056 [cell envelope] -> H+ [cell envelope] + stearate [cell envelope] + sn-glycero-3-phosphoethanolamine [cell envelope]. LPE phospholipase B (18:0), cell envelope (No2), encoded by PLB1.
- 2.6168e-07 prot_P39105 [cytoplasm] + pmet_r_3048 [cell envelope] -> H+ [cell envelope] + palmitoleate [cell envelope] + 1-acylglycerophosphoethanolamine (18:0) [cell envelope]. PE phospholipase B (1-18:0, 2-16:1), cell envelope (No2), encoded by PLB1.
- H2O + phosphatidylethanolamine (1-18:1, 2-16:1) -> pmet_r_3049 in the cell envelope. PE phospholipase B (1-18:1, 2-16:1), cell envelope (arm), encoded by PLB2 or PLB1.
- 2.6168e-07 prot_Q03674 [cytoplasm] + pmet_r_3049 [cell envelope] -> H+ [cell envelope] + palmitoleate [cell envelope] + 1-acylglycerophosphoethanolamine (18:1) [cell envelope]. PE phospholipase B (1-18:1, 2-16:1), cell envelope (No1), encoded by PLB2.
- H2O + 1-acylglycerophosphoethanolamine (18:1) -> pmet_r_3057 in the cell envelope. LPE phospholipase B (18:1), cell envelope (arm), encoded by PLB2 or PLB1.
- 2.6168e-07 prot_Q03674 [cytoplasm] + pmet_r_3057 [cell envelope] -> H+ [cell envelope] + oleate [cell envelope] + sn-glycero-3-phosphoethanolamine [cell envelope]. LPE phospholipase B (18:1), cell envelope (No1), encoded by PLB2.
- 2.6168e-07 prot_P39105 [cytoplasm] + pmet_r_3057 [cell envelope] -> H+ [cell envelope] + oleate [cell envelope] + sn-glycero-3-phosphoethanolamine [cell envelope]. LPE phospholipase B (18:1), cell envelope (No2), encoded by PLB1.
- 2.6168e-07 prot_P39105 [cytoplasm] + pmet_r_3049 [cell envelope] -> H+ [cell envelope] + palmitoleate [cell envelope] + 1-acylglycerophosphoethanolamine (18:1) [cell envelope]. PE phospholipase B (1-18:1, 2-16:1), cell envelope (No2), encoded by PLB1.
- H2O + phosphatidylethanolamine (1-16:0, 2-18:1) -> pmet_r_3050 in the cell envelope. PE phospholipase B (1-16:0, 2-18:1), cell envelope (arm), encoded by PLB2 or PLB1.
- 2.6168e-07 prot_Q03674 [cytoplasm] + pmet_r_3050 [cell envelope] -> H+ [cell envelope] + oleate [cell envelope] + 1-acylglycerophosphoethanolamine (16:0) [cell envelope]. PE phospholipase B (1-16:0, 2-18:1), cell envelope (No1), encoded by PLB2.
- 2.6168e-07 prot_P39105 [cytoplasm] + pmet_r_3050 [cell envelope] -> H+ [cell envelope] + oleate [cell envelope] + 1-acylglycerophosphoethanolamine (16:0) [cell envelope]. PE phospholipase B (1-16:0, 2-18:1), cell envelope (No2), encoded by PLB1.
- H2O + phosphatidylethanolamine (1-16:1, 2-18:1) -> pmet_r_3051 in the cell envelope. PE phospholipase B (1-16:1, 2-18:1), cell envelope (arm), encoded by PLB2 or PLB1.
- 2.6168e-07 prot_Q03674 [cytoplasm] + pmet_r_3051 [cell envelope] -> H+ [cell envelope] + oleate [cell envelope] + 1-acylglycerophosphoethanolamine (16:1) [cell envelope]. PE phospholipase B (1-16:1, 2-18:1), cell envelope (No1), encoded by PLB2.
- 2.6168e-07 prot_P39105 [cytoplasm] + pmet_r_3051 [cell envelope] -> H+ [cell envelope] + oleate [cell envelope] + 1-acylglycerophosphoethanolamine (16:1) [cell envelope]. PE phospholipase B (1-16:1, 2-18:1), cell envelope (No2), encoded by PLB1.
- H2O + phosphatidylethanolamine (1-18:0, 2-18:1) -> pmet_r_3052 in the cell envelope. PE phospholipase B (1-18:0, 2-18:1), cell envelope (arm), encoded by PLB2 or PLB1.
- 2.6168e-07 prot_Q03674 [cytoplasm] + pmet_r_3052 [cell envelope] -> H+ [cell envelope] + oleate [cell envelope] + 1-acylglycerophosphoethanolamine (18:0) [cell envelope]. PE phospholipase B (1-18:0, 2-18:1), cell envelope (No1), encoded by PLB2.
- 2.6168e-07 prot_P39105 [cytoplasm] + pmet_r_3052 [cell envelope] -> H+ [cell envelope] + oleate [cell envelope] + 1-acylglycerophosphoethanolamine (18:0) [cell envelope]. PE phospholipase B (1-18:0, 2-18:1), cell envelope (No2), encoded by PLB1.
- H2O + phosphatidylethanolamine (1-18:1, 2-18:1) -> pmet_r_3053 in the cell envelope. PE phospholipase B (1-18:1, 2-18:1), cell envelope (arm), encoded by PLB2 or PLB1.
- 2.6168e-07 prot_Q03674 [cytoplasm] + pmet_r_3053 [cell envelope] -> H+ [cell envelope] + oleate [cell envelope] + 1-acylglycerophosphoethanolamine (18:1) [cell envelope]. PE phospholipase B (1-18:1, 2-18:1), cell envelope (No1), encoded by PLB2.
- 2.6168e-07 prot_P39105 [cytoplasm] + pmet_r_3053 [cell envelope] -> H+ [cell envelope] + oleate [cell envelope] + 1-acylglycerophosphoethanolamine (18:1) [cell envelope]. PE phospholipase B (1-18:1, 2-18:1), cell envelope (No2), encoded by PLB1.
- H2O + phosphatidyl-L-serine (1-16:0, 2-16:1) -> pmet_r_3058 in the cell envelope. PS phospholipase B (1-16:0, 2-16:1), cell envelope (arm), encoded by PLB2 or PLB3.
- 2.6168e-07 prot_Q03674 [cytoplasm] + pmet_r_3058 [cell envelope] -> H+ [cell envelope] + palmitoleate [cell envelope] + 1-acylglycerophosphoserine (16:0) [cell envelope]. PS phospholipase B (1-16:0, 2-16:1), cell envelope (No1), encoded by PLB2.
- H2O + 1-acylglycerophosphoserine (16:0) -> pmet_r_3066 in the cell envelope. LPS phospholipase B (16:0), cell envelope (arm), encoded by PLB2 or PLB3.
- 2.6168e-07 prot_Q03674 [cytoplasm] + pmet_r_3066 [cell envelope] -> H+ [cell envelope] + palmitate [cell envelope] + sn-glycero-3-phosphoserine [cell envelope]. LPS phospholipase B (16:0), cell envelope (No1), encoded by PLB2.
- 2.6168e-07 prot_Q08108 [cytoplasm] + pmet_r_3066 [cell envelope] -> H+ [cell envelope] + palmitate [cell envelope] + sn-glycero-3-phosphoserine [cell envelope]. LPS phospholipase B (16:0), cell envelope (No2), encoded by PLB3.
- pmet_r_3058 [cell envelope] + 2.6168e-07 prot_Q08108 [cytoplasm] -> H+ [cell envelope] + palmitoleate [cell envelope] + 1-acylglycerophosphoserine (16:0) [cell envelope]. PS phospholipase B (1-16:0, 2-16:1), cell envelope (No2), encoded by PLB3.
- H2O + phosphatidyl-L-serine (1-16:1, 2-16:1) -> pmet_r_3059 in the cell envelope. PS phospholipase B (1-16:1, 2-16:1), cell envelope (arm), encoded by PLB2 or PLB3.
- 2.6168e-07 prot_Q03674 [cytoplasm] + pmet_r_3059 [cell envelope] -> H+ [cell envelope] + palmitoleate [cell envelope] + 1-acylglycerophosphoserine (16:1) [cell envelope]. PS phospholipase B (1-16:1, 2-16:1), cell envelope (No1), encoded by PLB2.
- H2O + 1-acylglycerophosphoserine (16:1) -> pmet_r_3067 in the cell envelope. LPS phospholipase B (16:1), cell envelope (arm), encoded by PLB2 or PLB3.
- 2.6168e-07 prot_Q03674 [cytoplasm] + pmet_r_3067 [cell envelope] -> H+ [cell envelope] + palmitoleate [cell envelope] + sn-glycero-3-phosphoserine [cell envelope]. LPS phospholipase B (16:1), cell envelope (No1), encoded by PLB2.
- 2.6168e-07 prot_Q08108 [cytoplasm] + pmet_r_3067 [cell envelope] -> H+ [cell envelope] + palmitoleate [cell envelope] + sn-glycero-3-phosphoserine [cell envelope]. LPS phospholipase B (16:1), cell envelope (No2), encoded by PLB3.
- 2.6168e-07 prot_Q08108 [cytoplasm] + pmet_r_3059 [cell envelope] -> H+ [cell envelope] + palmitoleate [cell envelope] + 1-acylglycerophosphoserine (16:1) [cell envelope]. PS phospholipase B (1-16:1, 2-16:1), cell envelope (No2), encoded by PLB3.
- H2O + phosphatidyl-L-serine (1-18:0, 2-16:1) -> pmet_r_3060 in the cell envelope. PS phospholipase B (1-18:0, 2-16:1), cell envelope (arm), encoded by PLB2 or PLB3.
- 2.6168e-07 prot_Q03674 [cytoplasm] + pmet_r_3060 [cell envelope] -> H+ [cell envelope] + palmitoleate [cell envelope] + 1-acylglycerophosphoserine (18:0) [cell envelope]. PS phospholipase B (1-18:0, 2-16:1), cell envelope (No1), encoded by PLB2.
- H2O + 1-acylglycerophosphoserine (18:0) -> pmet_r_3068 in the cell envelope. LPS phospholipase B (18:0), cell envelope (arm), encoded by PLB2 or PLB3.
- 2.6168e-07 prot_Q03674 [cytoplasm] + pmet_r_3068 [cell envelope] -> H+ [cell envelope] + stearate [cell envelope] + sn-glycero-3-phosphoserine [cell envelope]. LPS phospholipase B (18:0), cell envelope (No1), encoded by PLB2.
- 2.6168e-07 prot_Q08108 [cytoplasm] + pmet_r_3068 [cell envelope] -> H+ [cell envelope] + stearate [cell envelope] + sn-glycero-3-phosphoserine [cell envelope]. LPS phospholipase B (18:0), cell envelope (No2), encoded by PLB3.
- 2.6168e-07 prot_Q08108 [cytoplasm] + pmet_r_3060 [cell envelope] -> H+ [cell envelope] + palmitoleate [cell envelope] + 1-acylglycerophosphoserine (18:0) [cell envelope]. PS phospholipase B (1-18:0, 2-16:1), cell envelope (No2), encoded by PLB3.
- H2O + phosphatidyl-L-serine (1-18:1, 2-16:1) -> pmet_r_3061 in the cell envelope. PS phospholipase B (1-18:1, 2-16:1), cell envelope (arm), encoded by PLB2 or PLB3.
- 2.6168e-07 prot_Q03674 [cytoplasm] + pmet_r_3061 [cell envelope] -> H+ [cell envelope] + palmitoleate [cell envelope] + 1-acylglycerophosphoserine (18:1) [cell envelope]. PS phospholipase B (1-18:1, 2-16:1), cell envelope (No1), encoded by PLB2.
- H2O + 1-acylglycerophosphoserine (18:1) -> pmet_r_3069 in the cell envelope. LPS phospholipase B (18:1), cell envelope (arm), encoded by PLB2 or PLB3.
- 2.6168e-07 prot_Q03674 [cytoplasm] + pmet_r_3069 [cell envelope] -> H+ [cell envelope] + oleate [cell envelope] + sn-glycero-3-phosphoserine [cell envelope]. LPS phospholipase B (18:1), cell envelope (No1), encoded by PLB2.
- 2.6168e-07 prot_Q08108 [cytoplasm] + pmet_r_3069 [cell envelope] -> H+ [cell envelope] + oleate [cell envelope] + sn-glycero-3-phosphoserine [cell envelope]. LPS phospholipase B (18:1), cell envelope (No2), encoded by PLB3.
- 2.6168e-07 prot_Q08108 [cytoplasm] + pmet_r_3061 [cell envelope] -> H+ [cell envelope] + palmitoleate [cell envelope] + 1-acylglycerophosphoserine (18:1) [cell envelope]. PS phospholipase B (1-18:1, 2-16:1), cell envelope (No2), encoded by PLB3.
- H2O + phosphatidyl-L-serine (1-16:0, 2-18:1) -> pmet_r_3062 in the cell envelope. PS phospholipase B (1-16:0, 2-18:1), cell envelope (arm), encoded by PLB2 or PLB3.
- 2.6168e-07 prot_Q03674 [cytoplasm] + pmet_r_3062 [cell envelope] -> H+ [cell envelope] + oleate [cell envelope] + 1-acylglycerophosphoserine (16:0) [cell envelope]. PS phospholipase B (1-16:0, 2-18:1), cell envelope (No1), encoded by PLB2.
- 2.6168e-07 prot_Q08108 [cytoplasm] + pmet_r_3062 [cell envelope] -> H+ [cell envelope] + oleate [cell envelope] + 1-acylglycerophosphoserine (16:0) [cell envelope]. PS phospholipase B (1-16:0, 2-18:1), cell envelope (No2), encoded by PLB3.
- H2O + phosphatidyl-L-serine (1-16:1, 2-18:1) -> pmet_r_3063 in the cell envelope. PS phospholipase B (1-16:1, 2-18:1), cell envelope (arm), encoded by PLB2 or PLB3.
- 2.6168e-07 prot_Q03674 [cytoplasm] + pmet_r_3063 [cell envelope] -> H+ [cell envelope] + oleate [cell envelope] + 1-acylglycerophosphoserine (16:1) [cell envelope]. PS phospholipase B (1-16:1, 2-18:1), cell envelope (No1), encoded by PLB2.
- 2.6168e-07 prot_Q08108 [cytoplasm] + pmet_r_3063 [cell envelope] -> H+ [cell envelope] + oleate [cell envelope] + 1-acylglycerophosphoserine (16:1) [cell envelope]. PS phospholipase B (1-16:1, 2-18:1), cell envelope (No2), encoded by PLB3.
- H2O + phosphatidyl-L-serine (1-18:0, 2-18:1) -> pmet_r_3064 in the cell envelope. PS phospholipase B (1-18:0, 2-18:1), cell envelope (arm), encoded by PLB2 or PLB3.
- 2.6168e-07 prot_Q03674 [cytoplasm] + pmet_r_3064 [cell envelope] -> H+ [cell envelope] + oleate [cell envelope] + 1-acylglycerophosphoserine (18:0) [cell envelope]. PS phospholipase B (1-18:0, 2-18:1), cell envelope (No1), encoded by PLB2.
- 2.6168e-07 prot_Q08108 [cytoplasm] + pmet_r_3064 [cell envelope] -> H+ [cell envelope] + oleate [cell envelope] + 1-acylglycerophosphoserine (18:0) [cell envelope]. PS phospholipase B (1-18:0, 2-18:1), cell envelope (No2), encoded by PLB3.
- H2O + phosphatidyl-L-serine (1-18:1, 2-18:1) -> pmet_r_3065 in the cell envelope. PS phospholipase B (1-18:1, 2-18:1), cell envelope (arm), encoded by PLB2 or PLB3.
- 2.6168e-07 prot_Q03674 [cytoplasm] + pmet_r_3065 [cell envelope] -> H+ [cell envelope] + oleate [cell envelope] + 1-acylglycerophosphoserine (18:1) [cell envelope]. PS phospholipase B (1-18:1, 2-18:1), cell envelope (No1), encoded by PLB2.
- 2.6168e-07 prot_Q08108 [cytoplasm] + pmet_r_3065 [cell envelope] -> H+ [cell envelope] + oleate [cell envelope] + 1-acylglycerophosphoserine (18:1) [cell envelope]. PS phospholipase B (1-18:1, 2-18:1), cell envelope (No2), encoded by PLB3.
- 1-phosphatidyl-1D-myo-inositol (1-16:0, 2-16:1) [cell envelope] + H2O [cell envelope] + 2.6168e-07 prot_Q08108 [cytoplasm] -> H+ [cell envelope] + palmitoleate [cell envelope] + 1-acylglycerophosphoinositol (16:0) [cell envelope]. PI phospholipase B (1-16:0, 2-16:1), cell envelope (No1), encoded by PLB3.
- H2O [cell envelope] + 1-acylglycerophosphoinositol (16:0) [cell envelope] + 2.6168e-07 prot_Q08108 [cytoplasm] -> 2 H+ [cell envelope] + palmitate [cell envelope] + 1-(sn-glycero-3-phospho)-1D-myo-inositol [cell envelope]. LPI phospholipase B (16:0), cell envelope (No1), encoded by PLB3.
- 1-phosphatidyl-1D-myo-inositol (1-16:1, 2-16:1) [cell envelope] + H2O [cell envelope] + 2.6168e-07 prot_Q08108 [cytoplasm] -> H+ [cell envelope] + palmitoleate [cell envelope] + 1-acylglycerophosphoinositol (16:1) [cell envelope]. PI phospholipase B (1-16:1, 2-16:1), cell envelope (No1), encoded by PLB3.
- H2O [cell envelope] + 1-acylglycerophosphoinositol (16:1) [cell envelope] + 2.6168e-07 prot_Q08108 [cytoplasm] -> 2 H+ [cell envelope] + palmitoleate [cell envelope] + 1-(sn-glycero-3-phospho)-1D-myo-inositol [cell envelope]. LPI phospholipase B (16:1), cell envelope (No1), encoded by PLB3.
- 1-phosphatidyl-1D-myo-inositol (1-18:0, 2-16:1) [cell envelope] + H2O [cell envelope] + 2.6168e-07 prot_Q08108 [cytoplasm] -> H+ [cell envelope] + palmitoleate [cell envelope] + 1-acylglycerophosphoinositol (18:0) [cell envelope]. PI phospholipase B (1-18:0, 2-16:1), cell envelope (No1), encoded by PLB3.
- H2O [cell envelope] + 1-acylglycerophosphoinositol (18:0) [cell envelope] + 2.6168e-07 prot_Q08108 [cytoplasm] -> 2 H+ [cell envelope] + stearate [cell envelope] + 1-(sn-glycero-3-phospho)-1D-myo-inositol [cell envelope]. LPI phospholipase B (18:0), cell envelope (No1), encoded by PLB3.
- 1-phosphatidyl-1D-myo-inositol (1-18:1, 2-16:1) [cell envelope] + H2O [cell envelope] + 2.6168e-07 prot_Q08108 [cytoplasm] -> H+ [cell envelope] + palmitoleate [cell envelope] + 1-acylglycerophosphoinositol (18:1) [cell envelope]. PI phospholipase B (1-18:1, 2-16:1), cell envelope (No1), encoded by PLB3.
- H2O [cell envelope] + 1-acylglycerophosphoinositol (18:1) [cell envelope] + 2.6168e-07 prot_Q08108 [cytoplasm] -> 2 H+ [cell envelope] + oleate [cell envelope] + 1-(sn-glycero-3-phospho)-1D-myo-inositol [cell envelope]. LPI phospholipase B (18:1), cell envelope (No1), encoded by PLB3.
- 1-phosphatidyl-1D-myo-inositol (1-16:0, 2-18:1) [cell envelope] + H2O [cell envelope] + 2.6168e-07 prot_Q08108 [cytoplasm] -> H+ [cell envelope] + oleate [cell envelope] + 1-acylglycerophosphoinositol (16:0) [cell envelope]. PI phospholipase B (1-16:0, 2-18:1), cell envelope (No1), encoded by PLB3.
- 1-phosphatidyl-1D-myo-inositol (1-16:1, 2-18:1) [cell envelope] + H2O [cell envelope] + 2.6168e-07 prot_Q08108 [cytoplasm] -> H+ [cell envelope] + oleate [cell envelope] + 1-acylglycerophosphoinositol (16:1) [cell envelope]. PI phospholipase B (1-16:1, 2-18:1), cell envelope (No1), encoded by PLB3.
- 1-phosphatidyl-1D-myo-inositol (1-18:0, 2-18:1) [cell envelope] + H2O [cell envelope] + 2.6168e-07 prot_Q08108 [cytoplasm] -> H+ [cell envelope] + oleate [cell envelope] + 1-acylglycerophosphoinositol (18:0) [cell envelope]. PI phospholipase B (1-18:0, 2-18:1), cell envelope (No1), encoded by PLB3.
- 1-phosphatidyl-1D-myo-inositol (1-18:1, 2-18:1) [cell envelope] + H2O [cell envelope] + 2.6168e-07 prot_Q08108 [cytoplasm] -> H+ [cell envelope] + oleate [cell envelope] + 1-acylglycerophosphoinositol (18:1) [cell envelope]. PI phospholipase B (1-18:1, 2-18:1), cell envelope (No1), encoded by PLB3.
- H+ [cell envelope] + phosphatidylcholine (1-16:0, 2-16:1) [cell envelope] + H2O [cell envelope] + 0.00029869 prot_P36126 [cytoplasm] -> choline [cell envelope] + phosphatidate (1-16:0, 2-16:1) [cell envelope]. PC phospholipase D (1-16:0, 2-16:1), cell envelope (No1), encoded by SPO14.
- H+ [cell envelope] + H2O [cell envelope] + phosphatidylcholine (1-16:1, 2-16:1) [cell envelope] + 0.00029869 prot_P36126 [cytoplasm] -> choline [cell envelope] + phosphatidate (1-16:1, 2-16:1) [cell envelope]. PC phospholipase D (1-16:1, 2-16:1), cell envelope (No1), encoded by SPO14.
- H+ [cell envelope] + H2O [cell envelope] + phosphatidylcholine (1-18:0, 2-16:1) [cell envelope] + 0.00029869 prot_P36126 [cytoplasm] -> choline [cell envelope] + phosphatidate (1-18:0, 2-16:1) [cell envelope]. PC phospholipase D (1-18:0, 2-16:1), cell envelope (No1), encoded by SPO14.
- H+ [cell envelope] + H2O [cell envelope] + phosphatidylcholine (1-18:1, 2-16:1) [cell envelope] + 0.00029869 prot_P36126 [cytoplasm] -> choline [cell envelope] + phosphatidate (1-18:1, 2-16:1) [cell envelope]. PC phospholipase D (1-18:1, 2-16:1), cell envelope (No1), encoded by SPO14.
- H+ [cell envelope] + H2O [cell envelope] + phosphatidylcholine (1-16:0, 2-18:1) [cell envelope] + 0.00029869 prot_P36126 [cytoplasm] -> choline [cell envelope] + phosphatidate (1-16:0, 2-18:1) [cell envelope]. PC phospholipase D (1-16:0, 2-18:1), cell envelope (No1), encoded by SPO14.
- H+ [cell envelope] + H2O [cell envelope] + phosphatidylcholine (1-16:1, 2-18:1) [cell envelope] + 0.00029869 prot_P36126 [cytoplasm] -> choline [cell envelope] + phosphatidate (1-16:1, 2-18:1) [cell envelope]. PC phospholipase D (1-16:1, 2-18:1), cell envelope (No1), encoded by SPO14.
- H+ [cell envelope] + H2O [cell envelope] + phosphatidylcholine (1-18:0, 2-18:1) [cell envelope] + 0.00029869 prot_P36126 [cytoplasm] -> choline [cell envelope] + phosphatidate (1-18:0, 2-18:1) [cell envelope]. PC phospholipase D (1-18:0, 2-18:1), cell envelope (No1), encoded by SPO14.
- H+ [cell envelope] + H2O [cell envelope] + phosphatidylcholine (1-18:1, 2-18:1) [cell envelope] + 0.00029869 prot_P36126 [cytoplasm] -> choline [cell envelope] + phosphatidate (1-18:1, 2-18:1) [cell envelope]. PC phospholipase D (1-18:1, 2-18:1), cell envelope (No1), encoded by SPO14.
- H2O [vacuolar membrane] + 1,2-diacylglycerol 3-diphosphate (1-16:0, 2-16:1) [vacuolar membrane] + 2.8735e-06 prot_Q05521 [cytoplasm] -> phosphatidate (1-16:0, 2-16:1) [vacuolar membrane] + phosphate [vacuolar membrane] + 2 H+ [vacuolar membrane]. DGPP phosphatase (1-16:0, 2-16:1), vacuolar membrane (No1), encoded by DPP1.
- phosphatidate (1-16:0, 2-16:1) [vacuolar membrane] + H2O [vacuolar membrane] + 2.8735e-06 prot_Q05521 [cytoplasm] -> phosphate [vacuolar membrane] + diglyceride (1-16:0, 2-16:1) [vacuolar membrane] + 2 H+ [vacuolar membrane]. PA phosphatase (1-16:0, 2-16:1), vacuolar membrane (No1), encoded by DPP1.
- H2O [vacuolar membrane] + 1,2-diacylglycerol 3-diphosphate (1-16:1, 2-16:1) [vacuolar membrane] + 2.8735e-06 prot_Q05521 [cytoplasm] -> phosphate [vacuolar membrane] + phosphatidate (1-16:1, 2-16:1) [vacuolar membrane] + 2 H+ [vacuolar membrane]. DGPP phosphatase (1-16:1, 2-16:1), vacuolar membrane (No1), encoded by DPP1.
- H2O [vacuolar membrane] + phosphatidate (1-16:1, 2-16:1) [vacuolar membrane] + 2.8735e-06 prot_Q05521 [cytoplasm] -> phosphate [vacuolar membrane] + diglyceride (1-16:1, 2-16:1) [vacuolar membrane] + 2 H+ [vacuolar membrane]. PA phosphatase (1-16:1, 2-16:1), vacuolar membrane (No1), encoded by DPP1.
- H2O [vacuolar membrane] + 1,2-diacylglycerol 3-diphosphate (1-18:0, 2-16:1) [vacuolar membrane] + 2.8735e-06 prot_Q05521 [cytoplasm] -> phosphate [vacuolar membrane] + phosphatidate (1-18:0, 2-16:1) [vacuolar membrane] + 2 H+ [vacuolar membrane]. DGPP phosphatase (1-18:0, 2-16:1), vacuolar membrane (No1), encoded by DPP1.
- H2O [vacuolar membrane] + phosphatidate (1-18:0, 2-16:1) [vacuolar membrane] + 2.8735e-06 prot_Q05521 [cytoplasm] -> phosphate [vacuolar membrane] + diglyceride (1-18:0, 2-16:1) [vacuolar membrane] + 2 H+ [vacuolar membrane]. PA phosphatase (1-18:0, 2-16:1), vacuolar membrane (No1), encoded by DPP1.
- H2O [vacuolar membrane] + 1,2-diacylglycerol 3-diphosphate (1-18:1, 2-16:1) [vacuolar membrane] + 2.8735e-06 prot_Q05521 [cytoplasm] -> phosphate [vacuolar membrane] + phosphatidate (1-18:1, 2-16:1) [vacuolar membrane] + 2 H+ [vacuolar membrane]. DGPP phosphatase (1-18:1, 2-16:1), vacuolar membrane (No1), encoded by DPP1.
- H2O [vacuolar membrane] + phosphatidate (1-18:1, 2-16:1) [vacuolar membrane] + 2.8735e-06 prot_Q05521 [cytoplasm] -> phosphate [vacuolar membrane] + diglyceride (1-18:1, 2-16:1) [vacuolar membrane] + 2 H+ [vacuolar membrane]. PA phosphatase (1-18:1, 2-16:1), vacuolar membrane (No1), encoded by DPP1.
- H2O [vacuolar membrane] + 1,2-diacylglycerol 3-diphosphate (1-16:0, 2-18:1) [vacuolar membrane] + 2.8735e-06 prot_Q05521 [cytoplasm] -> phosphate [vacuolar membrane] + phosphatidate (1-16:0, 2-18:1) [vacuolar membrane] + 2 H+ [vacuolar membrane]. DGPP phosphatase (1-16:0, 2-18:1), vacuolar membrane (No1), encoded by DPP1.
- H2O [vacuolar membrane] + phosphatidate (1-16:0, 2-18:1) [vacuolar membrane] + 2.8735e-06 prot_Q05521 [cytoplasm] -> phosphate [vacuolar membrane] + diglyceride (1-16:0, 2-18:1) [vacuolar membrane] + 2 H+ [vacuolar membrane]. PA phosphatase (1-16:0, 2-18:1), vacuolar membrane (No1), encoded by DPP1.
- H2O [vacuolar membrane] + 1,2-diacylglycerol 3-diphosphate (1-16:1, 2-18:1) [vacuolar membrane] + 2.8735e-06 prot_Q05521 [cytoplasm] -> phosphate [vacuolar membrane] + phosphatidate (1-16:1, 2-18:1) [vacuolar membrane] + 2 H+ [vacuolar membrane]. DGPP phosphatase (1-16:1, 2-18:1), vacuolar membrane (No1), encoded by DPP1.
- H2O [vacuolar membrane] + phosphatidate (1-16:1, 2-18:1) [vacuolar membrane] + 2.8735e-06 prot_Q05521 [cytoplasm] -> phosphate [vacuolar membrane] + diglyceride (1-16:1, 2-18:1) [vacuolar membrane] + 2 H+ [vacuolar membrane]. PA phosphatase (1-16:1, 2-18:1), vacuolar membrane (No1), encoded by DPP1.
- H2O [vacuolar membrane] + 1,2-diacylglycerol 3-diphosphate (1-18:0, 2-18:1) [vacuolar membrane] + 2.8735e-06 prot_Q05521 [cytoplasm] -> phosphate [vacuolar membrane] + phosphatidate (1-18:0, 2-18:1) [vacuolar membrane] + 2 H+ [vacuolar membrane]. DGPP phosphatase (1-18:0, 2-18:1), vacuolar membrane (No1), encoded by DPP1.
- H2O [vacuolar membrane] + phosphatidate (1-18:0, 2-18:1) [vacuolar membrane] + 2.8735e-06 prot_Q05521 [cytoplasm] -> phosphate [vacuolar membrane] + diglyceride (1-18:0, 2-18:1) [vacuolar membrane] + 2 H+ [vacuolar membrane]. PA phosphatase (1-18:0, 2-18:1), vacuolar membrane (No1), encoded by DPP1.
- H2O [vacuolar membrane] + 1,2-diacylglycerol 3-diphosphate (1-18:1, 2-18:1) [vacuolar membrane] + 2.8735e-06 prot_Q05521 [cytoplasm] -> phosphate [vacuolar membrane] + phosphatidate (1-18:1, 2-18:1) [vacuolar membrane] + 2 H+ [vacuolar membrane]. DGPP phosphatase (1-18:1, 2-18:1), vacuolar membrane (No1), encoded by DPP1.
- H2O [vacuolar membrane] + phosphatidate (1-18:1, 2-18:1) [vacuolar membrane] + 2.8735e-06 prot_Q05521 [cytoplasm] -> phosphate [vacuolar membrane] + diglyceride (1-18:1, 2-18:1) [vacuolar membrane] + 2 H+ [vacuolar membrane]. PA phosphatase (1-18:1, 2-18:1), vacuolar membrane (No1), encoded by DPP1.
- H2O [vacuolar membrane] + 1-acyl-sn-glycerol 3-phosphate (16:0) [vacuolar membrane] + 2.8735e-06 prot_Q05521 [cytoplasm] -> phosphate [vacuolar membrane] + 2 H+ [vacuolar membrane] + 1-monoglyceride (16:0) [vacuolar membrane]. lysoPA phosphatase (16:0), vacuolar membrane (No1), encoded by DPP1.
- H2O [vacuolar membrane] + 1-acyl-sn-glycerol 3-phosphate (16:1) [vacuolar membrane] + 2.8735e-06 prot_Q05521 [cytoplasm] -> phosphate [vacuolar membrane] + 2 H+ [vacuolar membrane] + 1-monoglyceride (16:1) [vacuolar membrane]. lysoPA phosphatase (16:1), vacuolar membrane (No1), encoded by DPP1.
- H2O [vacuolar membrane] + 1-acyl-sn-glycerol 3-phosphate (18:0) [vacuolar membrane] + 2.8735e-06 prot_Q05521 [cytoplasm] -> phosphate [vacuolar membrane] + 2 H+ [vacuolar membrane] + 1-monoglyceride (18:0) [vacuolar membrane]. lysoPA phosphatase (18:0), vacuolar membrane (No1), encoded by DPP1.
- H2O [vacuolar membrane] + 1-acyl-sn-glycerol 3-phosphate (18:1) [vacuolar membrane] + 2.8735e-06 prot_Q05521 [cytoplasm] -> phosphate [vacuolar membrane] + 2 H+ [vacuolar membrane] + 1-monoglyceride (18:1) [vacuolar membrane]. lysoPA phosphatase (18:1), vacuolar membrane (No1), encoded by DPP1.
- triglyceride (1-16:0, 2-16:1, 3-16:0) + H2O -> pmet_r_3264 in the lipid particle. TAG lipase (1-16:0, 2-16:1, 3-16:0), lipid particle (arm), encoded by LDH1 or TGL4 or TGL3 or TGL5 or ATG15.
- pmet_r_3264 [lipid particle] + 2.2584e-05 prot_P38139 [cytoplasm] -> H+ [lipid particle] + palmitate [lipid particle] + diglyceride (1-16:0, 2-16:1) [lipid particle]. TAG lipase (1-16:0, 2-16:1, 3-16:0), lipid particle (No1), encoded by LDH1.
- 2.2584e-05 prot_P36165 [cytoplasm] + pmet_r_3264 [lipid particle] -> H+ [lipid particle] + palmitate [lipid particle] + diglyceride (1-16:0, 2-16:1) [lipid particle]. TAG lipase (1-16:0, 2-16:1, 3-16:0), lipid particle (No2), encoded by TGL4.
- pmet_r_3264 [lipid particle] + 2.2584e-05 prot_P40308 [cytoplasm] -> H+ [lipid particle] + palmitate [lipid particle] + diglyceride (1-16:0, 2-16:1) [lipid particle]. TAG lipase (1-16:0, 2-16:1, 3-16:0), lipid particle (No3), encoded by TGL3.
- 2.2584e-05 prot_Q12043 [cytoplasm] + pmet_r_3264 [lipid particle] -> H+ [lipid particle] + palmitate [lipid particle] + diglyceride (1-16:0, 2-16:1) [lipid particle]. TAG lipase (1-16:0, 2-16:1, 3-16:0), lipid particle (No4), encoded by TGL5.